Organism: Stackebrandtia nassauensis DSM 44728. Proteins placed by automatic annotation (unreviewed entries).

Sub-pathway: carbamoyl phosphate from L-arginine
Step 1 of 2: arginine deiminase (EC 3.5.3.6). Genes: arcA (Snas_6447, D3Q5K3)
  L-arginine + H2O = L-citrulline + NH4(+) [RHEA:19597]

Pathway: L-arginine degradation via ADI pathway (amino-acid degradation) in Stackebrandtia nassauensis DSM 44728.
